Acetyl-CoA biosynthesis in Hydrocarboniclastica marina

Class: Metabolic intermediate biosynthesis. Proteins placed by automatic annotation (unreviewed entries).

Sub-pathway: acetyl-CoA from acetate
Step 1 of 2: acetate kinase (EC 2.7.2.1). Genes: ackA (soil367_08095, A0A4P7XFY0)
  acetate + ATP = acetyl phosphate + ADP [RHEA:11352]
Step 2 of 2: phosphate acetyltransferase (EC 2.3.1.8). Genes: soil367_08090 (A0A4V1D8P2)
  acetyl-CoA + phosphate = acetyl phosphate + CoA [RHEA:19521]
